# Sulfur metabolism - Streptococcus ratti
KEGG pathway srat00920
Organism: Streptococcus ratti (Prokaryotes > Bacteria > Bacilli > Streptococcus)
Projected from a reference pathway through KEGG orthologs, so not all of it need apply to this organism.
Class: Metabolism > Energy metabolism

[Cysteine biosynthesis, serine => cysteine (module M00021, complete in this genome)]
(1) L-Serine => O-Acetyl-L-serine. L-Serine + Acetyl-CoA <=> O-Acetyl-L-serine + CoA (R00586, EC 2.3.1.30). Catalysed by serine O-acetyltransferase: cysE (FY406_03565).
(2) O-Acetyl-L-serine + Hydrogen sulfide => L-Cysteine. O-Acetyl-L-serine + Hydrogen sulfide <=> L-Cysteine + Acetate (R00897, EC 2.5.1.47). Catalysed by cysteine synthase: cysK (FY406_05690).

[Further reactions]
* 3'-Phosphoadenylyl sulfate => Adenylyl sulfate. 3'-Phosphoadenylyl sulfate + H2O <=> Adenylyl sulfate + Orthophosphate (R00508, EC 3.1.3.7). Catalysed by bifunctional oligoribonuclease and PAP phosphatase NrnA: FY406_07215.
* O-Succinyl-L-homoserine + Hydrogen sulfide => Succinate + L-Homocysteine. O-Succinyl-L-homoserine + Hydrogen sulfide <=> L-Homocysteine + Succinate (R01288, EC 2.5.1.48). Catalysed by cystathionine gamma-synthase: FY406_06135.
* L-Homoserine => O-Succinyl-L-homoserine. Succinyl-CoA + L-Homoserine <=> CoA + O-Succinyl-L-homoserine (R01777, EC 2.3.1.46). Catalysed by homoserine O-succinyltransferase/O-acetyltransferase: FY406_10110.

[Other genes on the map]
* FY406_00565: ABC transporter substrate-binding protein [K15553]
* FY406_00555: ABC transporter permease subunit [K15554]
* FY406_00560: ABC transporter ATP-binding protein [K15555; EC 7.6.2.14]

[Modules complete in this genome]
* Cysteine biosynthesis, serine => cysteine (M00021)
